One subsystem of AGORA2 Vibrio sinaloensis DSM 21326, a genome-scale metabolic model of Vibrio sinaloensis DSM 21326, version 2.01: 23 reactions and 22 genes.

1. Carbamoyl-Phosphate Synthase (Glutamine-Hydrolysing), EC 6.3.5.5
   2 ATP + L-glutamine + Water + Bicarbonate → 2 ADP + Carbamoyl phosphate + L-glutamate + 2 proton + hydrogenphosphate  (cytosol)
   Genes: RH45_RS11670 and RH45_RS11665

2. aspartate carbamoyltransferase, EC 2.1.3.2
   L-aspartate + Carbamoyl phosphate → N-Carbamoyl-L-aspartate + proton + hydrogenphosphate  (cytosol)
   Genes: (RH45_RS03215 or RH45_RS15840) or (RH45_RS15845 or RH45_RS03210)

3. Dihydroorotase, EC 3.5.2.3
   (S)-dihydroorotate + Water ⇌ N-Carbamoyl-L-aspartate + proton  (cytosol)
   Genes: RH45_RS21910 or RH45_RS18450

4. CTP Synthase (Glutamine), EC 6.3.4.2
   ATP + L-glutamine + Water + UTP → ADP + CTP + L-glutamate + 2 proton + hydrogenphosphate  (cytosol)
   Genes: RH45_RS21715

5. dihydoorotic acid dehydrogenase (quinone8), EC 1.3.5.2
   (S)-dihydroorotate + Ubiquinone-8 → Orotate + Ubiquinol-8  (cytosol)
   Genes: RH45_RS13865

6. Orotidine-5-phosphate pyrophosphate phosphoribosyltransferase, EC 2.4.2.10
   Orotate + 5-Phospho-alpha-D-ribose 1-diphosphate → Orotidine 5-phosphate + Diphosphate  (cytosol)
   Genes: RH45_RS07580

7. Orotidine-5-Phosphate Decarboxylase, EC 4.1.1.23
   proton + Orotidine 5-phosphate → Carbon dioxide + UMP  (cytosol)
   Genes: RH45_RS13540

8. dihydroorotic acid (menaquinone-8), EC 1.3.5.2
   (S)-dihydroorotate + Menaquinone 8 → Menaquinol 8 + Orotate  (cytosol)
   Genes: RH45_RS13865

9. Uridine Kinase (ATP:Uridine), EC 2.7.1.213, 2.7.1.48
   ATP + Uridine → ADP + proton + UMP  (cytosol)
   Genes: RH45_RS13190

10. cytidine kinase (dCTP:Cytidine), EC 2.7.1.48
   Cytidine + dCTP → CMP + dCDP + proton  (cytosol)
   Genes: RH45_RS13190

11. cytidine kinase (dUTP:Cytidine), EC 2.7.1.48
   Cytidine + dUTP → CMP + dUDP + proton  (cytosol)
   Genes: RH45_RS13190

12. cytidine kinase (dATP:Cytidine), EC 2.7.1.48
   Cytidine + dATP → CMP + dADP + proton  (cytosol)
   Genes: RH45_RS13190

13. cytidine kinase (dGTP:Cytidine), EC 2.7.1.48
   Cytidine + dGTP → CMP + dGDP + proton  (cytosol)
   Genes: RH45_RS13190

14. cytidine kinase (dTTP:Cytidine), EC 2.7.1.48
   Cytidine + dTTP → CMP + dTDP + proton  (cytosol)
   Genes: RH45_RS13190

15. uridine kinase (GTP:Uridine), EC 2.7.1.48
   GTP + Uridine → GDP + proton + UMP  (cytosol)
   Genes: RH45_RS13190

16. uridine kinase (ITP:Uridine), EC 2.7.1.48
   ITP(3-) + Uridine → proton + IDP(3-) + UMP  (cytosol)
   Genes: RH45_RS13190

17. uridine kinase (UTP:Uridine), EC 2.7.1.48
   Uridine + UTP → proton + UDP + UMP  (cytosol)
   Genes: RH45_RS13190

18. uridine kinase (dCTP:Uridine), EC 2.7.1.48
   dCTP + Uridine → dCDP + proton + UMP  (cytosol)
   Genes: RH45_RS13190

19. uridine kinase (dUTP:Uridine), EC 2.7.1.48
   dUTP + Uridine → dUDP + proton + UMP  (cytosol)
   Genes: RH45_RS13190

20. uridine kinase (dATP:Uridine), EC 2.7.1.48
   dATP + Uridine → dADP + proton + UMP  (cytosol)
   Genes: RH45_RS13190

21. uridine kinase (dGTP:Uridine), EC 2.7.1.48
   dGTP + Uridine → dGDP + proton + UMP  (cytosol)
   Genes: RH45_RS13190

22. uridine kinase (dTTP:Uridine), EC 2.7.1.48
   dTTP + Uridine → dTDP + proton + UMP  (cytosol)
   Genes: RH45_RS13190

23. yUMP synthetase, EC 4.2.1.70
   alpha-D-Ribose 5-phosphate + uracil ⇌ Water + Pseudouridine 5-phosphate  (cytosol)
   Genes: (RH45_RS00025 and RH45_RS20445) or (RH45_RS10220 and RH45_RS18645 and RH45_RS11300 and (RH45_RS03235 or RH45_RS01550) and RH45_RS05890 and RH45_RS19170)

Genes: RH45_RS03215, RH45_RS15840, RH45_RS15845, RH45_RS03210, RH45_RS11670, RH45_RS11665, RH45_RS21715, RH45_RS13865, RH45_RS21910, RH45_RS18450, RH45_RS13540, RH45_RS07580, RH45_RS13190, RH45_RS00025, RH45_RS20445, RH45_RS10220, RH45_RS18645, RH45_RS11300, RH45_RS03235, RH45_RS01550, RH45_RS05890, RH45_RS19170

Subsystem: Pyrimidine synthesis